Pathway: Arginine and proline metabolism - Desulfofarcimen acetoxidans
KEGG pathway dae00330
Organism: Desulfofarcimen acetoxidans (Prokaryotes > Bacteria > Clostridia > Desulfofarcimen)
Genes are placed on KEGG's reference pathway by orthology. The organism may not use every step.
Class: Metabolism > Amino acid metabolism

[Polyamine biosynthesis, arginine => agmatine => putrescine => spermidine (module M00133, complete in this genome)]
Step 1: L-Arginine => Agmatine. L-Arginine <=> Agmatine + CO2 (R00566, EC 4.1.1.19). Catalysed by arginine decarboxylase: Dtox_0099, Dtox_3976; arginine decarboxylase: Dtox_3568.
Step 2: Agmatine => Putrescine. Agmatine + H2O <=> Putrescine + Urea (R01157, EC 3.5.3.11). Catalysed by agmatinase: Dtox_3566.
Step 3: New starting compound: S-Adenosyl-L-methionine => S-Adenosylmethioninamine. S-Adenosyl-L-methionine + H+ <=> S-Adenosylmethioninamine + CO2 (R00178, EC 4.1.1.50). Catalysed by S-adenosylmethionine decarboxylase: Dtox_1640.
Step 4: S-Adenosylmethioninamine + Putrescine => Spermidine. S-Adenosylmethioninamine + Putrescine <=> 5'-Methylthioadenosine + Spermidine (R01920, EC 2.5.1.16). Catalysed by spermidine synthase: Dtox_3567.

[Proline biosynthesis, glutamate => proline (module M00015, complete in this genome)]
Step 1: L-Glutamate => L-Glutamyl 5-phosphate. ATP + L-Glutamate <=> ADP + L-Glutamyl 5-phosphate (R00239, EC 2.7.2.11). Catalysed by glutamate 5-kinase: Dtox_3311.
Step 2: L-Glutamyl 5-phosphate => L-Glutamate 5-semialdehyde. L-Glutamate 5-semialdehyde + Orthophosphate + NADP+ <=> L-Glutamyl 5-phosphate + NADPH + H+ (R03313, EC 1.2.1.41). Catalysed by glutamate-5-semialdehyde dehydrogenase: Dtox_2013.
Step 3: L-Glutamate 5-semialdehyde <=> (S)-1-Pyrroline-5-carboxylate. L-Glutamate 5-semialdehyde <=> (S)-1-Pyrroline-5-carboxylate + H2O (R03314). Non-enzymatic.
Step 4: (S)-1-Pyrroline-5-carboxylate <=> L-Proline. L-Proline + NADP+ <=> (S)-1-Pyrroline-5-carboxylate + NADPH + H+ (R01251, EC 1.5.1.2). Catalysed by pyrroline-5-carboxylate reductase: Dtox_1084.

[Further reactions]
(S)-1-Pyrroline-5-carboxylate <=> L-Proline. L-Proline + NAD+ <=> (S)-1-Pyrroline-5-carboxylate + NADH + H+ (R01248, EC 1.5.1.2). Catalysed by pyrroline-5-carboxylate reductase: Dtox_1084.
Agmatine => N-Carbamoylputrescine. Agmatine + H2O <=> N-Carbamoylputrescine + Ammonia (R01416, EC 3.5.3.12). Catalysed by agmatine deiminase: Dtox_2812.
Putrescine => 4-Aminobutyraldehyde. Putrescine + 2-Oxoglutarate <=> 4-Aminobutyraldehyde + L-Glutamate (R01155, EC 2.6.1.82). Catalysed by putrescine aminotransferase: Dtox_1194.
N-Methylhydantoin <=> N-Carbamoylsarcosine. ATP + N-Methylhydantoin + 2 H2O <=> ADP + Orthophosphate + N-Carbamoylsarcosine (R03187, EC 3.5.2.14). Catalysed by N-methylhydantoinase A: Dtox_4193; N-methylhydantoinase B: Dtox_4192.
L-1-Pyrroline-3-hydroxy-5-carboxylate => Hydroxyproline. Hydroxyproline + NAD+ <=> L-1-Pyrroline-3-hydroxy-5-carboxylate + NADH + H+ (R03291, EC 1.5.1.2). Catalysed by pyrroline-5-carboxylate reductase: Dtox_1084.
L-1-Pyrroline-3-hydroxy-5-carboxylate => Hydroxyproline. Hydroxyproline + NADP+ <=> L-1-Pyrroline-3-hydroxy-5-carboxylate + NADPH + H+ (R03293, EC 1.5.1.2). Catalysed by pyrroline-5-carboxylate reductase: Dtox_1084.
L-erythro-4-Hydroxyglutamate => (4R)-4-Hydroxy-2-oxoglutarate. L-erythro-4-Hydroxyglutamate + 2-Oxoglutarate <=> (4R)-4-Hydroxy-2-oxoglutarate + L-Glutamate (R05052, EC 2.6.1.1). Catalysed by aspartate aminotransferase: Dtox_2321; aspartate aminotransferase: Dtox_1313.

[Compounds on the reference map, across all species]
Peptide; S-Adenosyl-L-methionine; Pyruvate; L-Glutamate; Glyoxylate; L-Arginine; L-Ornithine; Urea; Putrescine; L-Proline; Agmatine; Sarcosine; p-Coumaroyl-CoA; Creatine; Spermidine; 4-Aminobutanoate; Feruloyl-CoA; 5-Aminopentanoate; N-Carbamoylputrescine; L-Aspartate 4-semialdehyde; Nitric oxide; 4-Aminobutyraldehyde; Guanidinoacetate; Spermine; D-Proline; Creatinine; Homocarnosine; 1,3-Diaminopropane; 4-Guanidinobutanoate; N-Carbamoylsarcosine; 5-Amino-2-oxopentanoic acid; S-Adenosylmethioninamine; Hydroxyproline; L-Glutamate 5-semialdehyde; N-Acetyl-L-glutamate 5-semialdehyde; Nopaline; Phosphocreatine; N-Methylhydantoin; 4-Guanidinobutanal; N-Acetylputrescine; 4-Acetamidobutanoate; 4-Guanidinobutanamide; Phosphoguanidinoacetate; L-Glutamyl 5-phosphate; N2-Succinyl-L-arginine; Norspermidine; N2-Succinyl-L-ornithine; 1-Pyrroline-2-carboxylate; 5-Guanidino-2-oxopentanoate; (S)-1-Pyrroline-5-carboxylate; Octopine; L-1-Pyrroline-3-hydroxy-5-carboxylate; trans-3-Hydroxy-L-proline; N-Succinyl-L-glutamate; N-Succinyl-L-glutamate 5-semialdehyde; N(omega)-Hydroxyarginine; N4-Acetylaminobutanal; L-4-Hydroxyglutamate semialdehyde; L-Arginine phosphate; (4R)-4-Hydroxy-2-oxoglutarate; L-erythro-4-Hydroxyglutamate; Feruloylputrescine; gamma-L-Glutamylputrescine; gamma-Glutamyl-gamma-aminobutyraldehyde; 4-(L-gamma-Glutamylamino)butanoate; Carboxyspermidine; Carboxynorspermidine; p-Coumaroylputrescine; cis-3-Hydroxy-L-proline; N1-(3-Aminopropyl)agmatine; N1-[(S)-3-amino-3-carboxypropyl]agmatine

[Modules complete in this genome]
Polyamine biosynthesis, arginine => agmatine => putrescine => spermidine (M00133)
Proline biosynthesis, glutamate => proline (M00015)

[Related pathways]
Citrate cycle (TCA cycle); Arginine biosynthesis; Alanine, aspartate and glutamate metabolism; Glycine, serine and threonine metabolism; Cysteine and methionine metabolism; Lysine degradation; beta-Alanine metabolism; D-Amino acid metabolism; Glutathione metabolism; Glyoxylate and dicarboxylate metabolism; Butanoate metabolism; Pantothenate and CoA biosynthesis
